One subsystem of EMBL GEMs Stappia stellulata DSM 5886, a genome-scale metabolic model of Stappia stellulata DSM 5886: 9 reactions and 8 genes.
The model file names no subsystems; reactions are grouped by the subsystem or pathway that their identifiers have in BiGG, VMH, KEGG or MetaCyc, so a group may be only a fragment of its pathway.

1. Benzoylsuccinyl-CoA thiolase
   CoA + 4 H+ + O-Succinylbenzoyl-CoA <=> Succinyl-CoA + Benzoyl-CoA  (cytosol)

2. Benzaldehyde dehydrogenase, EC 1.2.1.29
   H2O + NAD+ + Benzaldehyde => 2 H+ + NADH + Benzoate  (cytosol)
   Genes: WP_029057304.1 or WP_029058195.1

3. Benzoate CoA ligase, EC 6.2.1.25
   ATP + CoA + 4 H+ + Benzoate => AMP + Diphosphate + Benzoyl-CoA  (cytosol)
   Genes: WP_037547438.1

4. Phenol transport via diffusion (extra-organism to periplasm)
   Phenol [periplasm] <=> Phenol [extracellular space]
   Genes: WP_084650134.1

5. Phenylphosphate synthase, EC 2.7.9.-
   ATP + H2O + Phenol => AMP + 2 H+ + Phosphate + Phenylphosphate  (cytosol)

6. Phenylphosphate carboxylase, EC 6.4.1.-
   CO2 + H2O + Phenylphosphate <=> 4-Hydroxybenzoate + H+ + Phosphate  (cytosol)
   Genes: WP_051241439.1

7. 4-hydroxybenzoate--coenzyme A ligase, EC 6.2.1.27
   4-Hydroxybenzoate + ATP + CoA => AMP + Diphosphate + 4 hydroxybenoyl CoA  (cytosol)
   Genes: WP_037547438.1

8. 4-hydroxybenzoylCoA reducatse
   6 H+ + 4 hydroxybenoyl CoA + Ferredoxin (reduced form 4:2) => H2O + Benzoyl-CoA + Ferredoxin (oxidized form 4:2)  (cytosol)
   Genes: WP_029056760.1 and WP_029057453.1 and WP_029057454.1

9. VNDH 2, EC 1.2.1.64
   H2O + NAD+ + 4-Hydroxybenzaldehyde => 4-Hydroxybenzoate + 2 H+ + NADH  (cytosol)
   Genes: WP_029058195.1

Genes: WP_029056760.1, WP_029057453.1, WP_029057454.1, WP_037547438.1, WP_029057304.1, WP_029058195.1, WP_084650134.1, WP_051241439.1

Subsystem: Aromatic Compound degradation